Nutrient uptake > metal homeostasis > iron > long-distance iron transport > ferric-citrate complex transporter (FRD)
Olea europaea, MapMan bin assignment (PLAZA 5.0)

Identifier: 25.4.2.5.1
Parent bin: Nutrient uptake > metal homeostasis > iron > long-distance iron transport

Genes assigned to this bin (3):
- Oeu015665.1
- Oeu006569.1
- Oeu014582.1
